MapMan bin: Cell cycle organisation > mitosis and meiosis > metaphase to anaphase transition > Anaphase-Promoting Complex/Cyclosome (APC/C)-dependent ubiquitination
Species: Miscanthus sinensis
Database: MapMan bin assignment (PLAZA 5.0)
Identifier: 13.3.3.1
Parent bin: Cell cycle organisation > mitosis and meiosis > metaphase to anaphase transition
Child terms with annotated genes: Cell cycle organisation > mitosis and meiosis > metaphase to anaphase transition > Anaphase-Promoting Complex/Cyclosome (APC/C)-dependent ubiquitination > APC/C E3 ubiquitin protein ligase complex (22); Cell cycle organisation > mitosis and meiosis > metaphase to anaphase transition > Anaphase-Promoting Complex/Cyclosome (APC/C)-dependent ubiquitination > E2 ubiquitin-conjugating protein (2); Cell cycle organisation > mitosis and meiosis > metaphase to anaphase transition > Anaphase-Promoting Complex/Cyclosome (APC/C)-dependent ubiquitination > activator protein (FZR) (6); Cell cycle organisation > mitosis and meiosis > metaphase to anaphase transition > Anaphase-Promoting Complex/Cyclosome (APC/C)-dependent ubiquitination > activator protein (CDC20) (4); Cell cycle organisation > mitosis and meiosis > metaphase to anaphase transition > Anaphase-Promoting Complex/Cyclosome (APC/C)-dependent ubiquitination > regulatory protein (OSD1/UVI4) (7)

Cell cycle organisation > mitosis and meiosis > metaphase to anaphase transition > Anaphase-Promoting Complex/Cyclosome (APC/C)-dependent ubiquitination > APC/C E3 ubiquitin protein ligase complex (22):
Misin01G376600, Misin01G421900, Misin16G033800, Misin01G001900, MisinT571800, Misin08G224500, Misin07G517500, Misin16G218800, Misin06G105900, Misin18G254900, Misin07G435300, MisinT462400, Misin19G236600, Misin07G517100, Misin05G106800, Misin06G357300, Misin17G047200, Misin17G222700, Misin16G110000, Misin05G121700, Misin05G359900, Misin02G372000

Cell cycle organisation > mitosis and meiosis > metaphase to anaphase transition > Anaphase-Promoting Complex/Cyclosome (APC/C)-dependent ubiquitination > E2 ubiquitin-conjugating protein (2):
- Misin05G125900
- Misin07G254600

Cell cycle organisation > mitosis and meiosis > metaphase to anaphase transition > Anaphase-Promoting Complex/Cyclosome (APC/C)-dependent ubiquitination > activator protein (FZR) (6):
- Misin01G504400
- Misin02G496500
- Misin07G339900
- Misin09G013000
- MisinT004700
- MisinT034400

Cell cycle organisation > mitosis and meiosis > metaphase to anaphase transition > Anaphase-Promoting Complex/Cyclosome (APC/C)-dependent ubiquitination > activator protein (CDC20) (4):
Misin08G115000, Misin08G252300, Misin11G175600, Misin07G456600

Cell cycle organisation > mitosis and meiosis > metaphase to anaphase transition > Anaphase-Promoting Complex/Cyclosome (APC/C)-dependent ubiquitination > regulatory protein (OSD1/UVI4) (7):
Misin08G185600, Misin11G110800, Misin07G388500, Misin15G097400, Misin07G388600, Misin12G119500, Misin08G185400
